Organism: Alteromonas profundi. Proteins placed by automatic annotation (unreviewed entries).

Sub-pathway: L-histidine from 5-phospho-alpha-D-ribose 1-diphosphate
Step 1 of 9: ATP phosphoribosyltransferase (EC 2.4.2.17). Genes: hisG (GTH32_12320, A0A7X5LMB4)
  1-(5-phospho-beta-D-ribosyl)-ATP + diphosphate = 5-phospho-alpha-D-ribose 1-diphosphate + ATP [RHEA:18473]
Step 3 of 9: phosphoribosyl-AMP cyclohydrolase (EC 3.5.4.19); phosphoribosyl-ATP diphosphatase (EC 3.6.1.31). Genes: hisI (GTH32_12355, A0A7X5LM77)
  1-(5-phospho-beta-D-ribosyl)-5'-AMP + H2O = 1-(5-phospho-beta-D-ribosyl)-5-[(5-phospho-beta-D-ribosylamino)methylideneamino]imidazole-4-carboxamide [RHEA:20049]
  1-(5-phospho-beta-D-ribosyl)-ATP + H2O = 1-(5-phospho-beta-D-ribosyl)-5'-AMP + diphosphate + H(+) [RHEA:22828]
Step 4 of 9: 1-(5-phosphoribosyl)-5-[(5-phosphoribosylamino)methylideneamino]imidazole-4-carboxamide isomerase (EC 5.3.1.16). Genes: hisA (GTH32_12345, A0A7X5RLE3)
  1-(5-phospho-beta-D-ribosyl)-5-[(5-phospho-beta-D-ribosylamino)methylideneamino]imidazole-4-carboxamide = 5-[(5-phospho-1-deoxy-D-ribulos-1-ylimino)methylamino]-1-(5-phospho-beta-D-ribosyl)imidazole-4-carboxamide [RHEA:15469]
Step 5 of 9: imidazole glycerol-phosphate synthase (EC 4.3.2.10). Genes: hisF (GTH32_12350, A0A7X5LN38)
  5-[(5-phospho-1-deoxy-D-ribulos-1-ylimino)methylamino]-1-(5-phospho-beta-D-ribosyl)imidazole-4-carboxamide + L-glutamine = D-erythro-1-(imidazol-4-yl)glycerol 3-phosphate + 5-amino-1-(5-phospho-beta-D-ribosyl)imidazole-4-carboxamide + L-glutamate + H(+) [RHEA:24793]
Step 5 of 9: imidazole glycerol-phosphate synthase (EC 4.3.2.10); glutaminase (EC 3.5.1.2). Genes: hisH (GTH32_12340, A0A7X5RLI8)
  5-[(5-phospho-1-deoxy-D-ribulos-1-ylimino)methylamino]-1-(5-phospho-beta-D-ribosyl)imidazole-4-carboxamide + L-glutamine = D-erythro-1-(imidazol-4-yl)glycerol 3-phosphate + 5-amino-1-(5-phospho-beta-D-ribosyl)imidazole-4-carboxamide + L-glutamate + H(+) [RHEA:24793]
  L-glutamine + H2O = L-glutamate + NH4(+) [RHEA:15889]
Step 6 of 9: imidazoleglycerol-phosphate dehydratase (EC 4.2.1.19); histidinol-phosphatase (EC 3.1.3.15). Genes: hisB (GTH32_12335, A0A7X5RLQ6)
  D-erythro-1-(imidazol-4-yl)glycerol 3-phosphate = 3-(imidazol-4-yl)-2-oxopropyl phosphate + H2O [RHEA:11040]
  L-histidinol phosphate + H2O = L-histidinol + phosphate [RHEA:14465]
Step 7 of 9: histidinol-phosphate transaminase (EC 2.6.1.9). Genes: hisC (GTH32_12330, A0A7X5RLX9)
  L-histidinol phosphate + 2-oxoglutarate = 3-(imidazol-4-yl)-2-oxopropyl phosphate + L-glutamate [RHEA:23744]
Step 9 of 9: histidinol dehydrogenase (EC 1.1.1.23). Genes: hisD (GTH32_12325, A0A7X5RLQ3)
  L-histidinol + 2 NAD(+) + H2O = L-histidine + 2 NADH + 3 H(+) [RHEA:20641]

Pathway: L-histidine biosynthesis (amino-acid biosynthesis) in Alteromonas profundi.
